# Sulfur metabolism - Thermococcus piezophilus
KEGG pathway tpie00920
Organism: Thermococcus piezophilus (Prokaryotes > Archaea > Methanobacteriota > Thermococcus)
Genes are placed on KEGG's reference pathway by orthology. The organism may not use every step.
Class: Metabolism > Energy metabolism

Sulfur is an essential element for life and the metabolism of organic sulfur compounds plays an important role in the global sulfur cycle. Sulfur occurs in various oxidation states ranging from +6 in sulfate to -2 in sulfide (H2S). Sulfate reduction can occur in both an energy consuming assimilatory pathway and an energy producing dissimilatory pathway. The assimilatory pathway, which is found in a wide range of organisms, produces reduced sulfur compounds for the biosynthesis of S-containing amino acids and does not lead to direct excretion of sulfide. In the dissimilatory pathway, which is restricted to obligatory anaerobic bacterial and archaeal lineages, sulfate (or sulfur) is the terminal electron acceptor of the respiratory chain producing large quantities of inorganic sulfide. Both pathways start from the activation of sulfate by reaction with ATP to form adenylyl sulfate (APS). In the assimilatory pathway APS is converted to 3'-phosphoadenylyl sulfate (PAPS) and then reduced to sulfite, and sulfite is further reduced to sulfide by the assimilatory sulfite reductase. In the dissimilatory pathway APS is directly reduced to sulfite, and sulfite is further reduced to sulfide by the dissimilatory sulfite reductase. The capacity for oxidation of sulfur is quite widespread among bacteria and archaea, comprising phototrophs and chemolithoautotrophs. The SOX (sulfur-oxidation) system is a well-known sulfur oxidation pathway and is found in both photosynthetic and non-photosynthetic sulfur-oxidizing bacteria. Green sulfur bacteria and purple sulfur bacteria carry out anoxygenic photosynthesis with reduced sulfur compounds such as sulfide and elemental sulfur, as well as thiosulfate (in some species with the SOX system), as the electron donor for photoautotrophic growth. In some chemolithoautotrophic sulfur oxidizers (such as Thiobacillus denitrificans), it has been suggested that dissimilatory sulfur reduction enzymes operate in the reverse direction, forming a sulfur oxidation pathway from sulfite to APS and then to sulfate.

Assimilatory sulfate reduction, sulfate => H2S (module M00176, partly present):
1) Sulfate <=> Adenylyl sulfate. ATP + Sulfate <=> Diphosphate + Adenylyl sulfate (R00529, EC 2.7.7.4). Catalysed by sulfate adenylyltransferase: A7C91_03535.
2) Adenylyl sulfate => 3'-Phosphoadenylyl sulfate. ATP + Adenylyl sulfate <=> ADP + 3'-Phosphoadenylyl sulfate (R00509, EC 2.7.1.25). Catalysed by adenylylsulfate kinase: A7C91_03550.
3) 3'-Phosphoadenylyl sulfate => Sulfite. Thioredoxin + 3'-Phosphoadenylyl sulfate <=> Thioredoxin disulfide + Sulfite + Adenosine 3',5'-bisphosphate (R02021, EC 1.8.4.8). Catalysed by phosphoadenosine phosphosulfate reductase: A7C91_00385.
4) Sulfite <=> Hydrogen sulfide. Reaction R00858 or R00859. No gene is listed for this step.

Further reactions:
- Polysulfide => Polysulfide + Hydrogen sulfide. Hydrogen + Polysulfide(n) <=> Hydrogen sulfide + Polysulfide(n-1) (R10390, EC 1.12.98.4). Catalysed by sulfhydrogenase subunit alpha: A7C91_06185, A7C91_08725; sulfhydrogenase subunit delta: A7C91_06190, A7C91_08730; sulfhydrogenase subunit gamma (sulfur reductase): A7C91_06195, A7C91_08735; sulfhydrogenase subunit beta (sulfur reductase): A7C91_06200, A7C91_08740.
- Sulfur => Hydrogen sulfide. Hydrogen sulfide + NAD+ <=> Sulfur + NADH + H+ (R10419, EC 1.8.1.18). Catalysed by CoA-dependent NAD(P)H sulfur oxidoreductase: A7C91_06865.
- Sulfur => Hydrogen sulfide. Hydrogen sulfide + NADP+ <=> Sulfur + NADPH + H+ (R10438, EC 1.8.1.18). Catalysed by CoA-dependent NAD(P)H sulfur oxidoreductase: A7C91_06865.

Modules complete in this genome:
- Sulfur reduction, sulfur => sulfide (M00986)
